A KEGG organism pathway
Organism: Alteromonas australica H 17 (Prokaryotes > Bacteria > other Gammaproteobacteria > Alteromonas)
Genes are placed on KEGG's reference pathway by orthology. The organism may not use every step.

## Reactions
UDP-N-acetyl-alpha-D-glucosamine => UDP-N-acetyl-3-(1-carboxyvinyl)-D-glucosamine. Phosphoenolpyruvate + UDP-N-acetyl-alpha-D-glucosamine <=> UDP-N-acetyl-3-(1-carboxyvinyl)-D-glucosamine + Orthophosphate (R00660, EC 2.5.1.7). Catalysed by UDP-N-acetylglucosamine 1-carboxyvinyltransferase: EP13_03880, EP13_08150.
UDP-N-acetyl-3-(1-carboxyvinyl)-D-glucosamine => UDP-N-acetylmuramate. UDP-N-acetylmuramate + NAD+ <=> UDP-N-acetyl-3-(1-carboxyvinyl)-D-glucosamine + NADH + H+ (R03191, EC 1.3.1.98). Catalysed by UDP-N-acetylmuramate dehydrogenase: EP13_08155.
UDP-N-acetylmuramate => UDP-N-acetylmuramoyl-L-alanine. ATP + UDP-N-acetylmuramate + L-Alanine <=> ADP + Orthophosphate + UDP-N-acetylmuramoyl-L-alanine (R03193, EC 6.3.2.8). Catalysed by UDP-N-acetylmuramate--alanine ligase: murC (EP13_14450).
UDP-N-acetylmuramoyl-L-alanine => UDP-N-acetylmuramoyl-L-alanyl-D-glutamate. ATP + UDP-N-acetylmuramoyl-L-alanine + D-Glutamate <=> ADP + Orthophosphate + UDP-N-acetylmuramoyl-L-alanyl-D-glutamate (R02783, EC 6.3.2.9). Catalysed by UDP-N-acetylmuramoylalanine--D-glutamate ligase: EP13_14465.
UDP-N-acetylmuramoyl-L-alanyl-gamma-D-glutamyl-L-lysine + D-Alanyl-D-alanine => UDPMurNAc(oyl-L-Ala-D-gamma-Glu-L-Lys-D-Ala-D-Ala). ATP + UDP-N-acetylmuramoyl-L-alanyl-gamma-D-glutamyl-L-lysine + D-Alanyl-D-alanine <=> ADP + Orthophosphate + UDPMurNAc(oyl-L-Ala-D-gamma-Glu-L-Lys-D-Ala-D-Ala) (R04573, EC 6.3.2.10). Catalysed by UDP-N-acetylmuramoyl-tripeptide--D-alanyl-D-alanine ligase: murF (EP13_14475).
UDPMurNAc(oyl-L-Ala-D-gamma-Glu-L-Lys-D-Ala-D-Ala) + di-trans,poly-cis-Undecaprenyl phosphate => MurAc(oyl-L-Ala-D-gamma-Glu-L-Lys-D-Ala-D-Ala)-diphospho-undecaprenol. UDPMurNAc(oyl-L-Ala-D-gamma-Glu-L-Lys-D-Ala-D-Ala) + di-trans,poly-cis-Undecaprenyl phosphate <=> UMP + MurAc(oyl-L-Ala-D-gamma-Glu-L-Lys-D-Ala-D-Ala)-diphospho-undecaprenol (R05629, EC 2.7.8.13). Catalysed by phospho-N-acetylmuramoyl-pentapeptide-transferase: EP13_14470.
MurAc(oyl-L-Ala-D-gamma-Glu-L-Lys-D-Ala-D-Ala)-diphospho-undecaprenol => Undecaprenyl-diphospho-N-acetylmuramoyl-(N-acetylglucosamine)-L-alanyl-gamma-D-glutamyl-L-lysyl-D-alanyl-D-alanine. MurAc(oyl-L-Ala-D-gamma-Glu-L-Lys-D-Ala-D-Ala)-diphospho-undecaprenol + UDP-N-acetyl-alpha-D-glucosamine <=> Undecaprenyl-diphospho-N-acetylmuramoyl-(N-acetylglucosamine)-L-alanyl-gamma-D-glutamyl-L-lysyl-D-alanyl-D-alanine + UDP (R05662, EC 2.4.1.227). Catalysed by UDP-N-acetylglucosamine--N-acetylmuramyl-(pentapeptide) pyrophosphoryl-undecaprenol N-acetylglucosamine transferase: murG (EP13_14455).
UDP-N-acetylmuramoyl-L-alanyl-D-glutamate => UDP-N-acetylmuramoyl-L-alanyl-gamma-D-glutamyl-meso-2,6-diaminopimelate. ATP + UDP-N-acetylmuramoyl-L-alanyl-D-glutamate + meso-2,6-Diaminoheptanedioate <=> ADP + Orthophosphate + UDP-N-acetylmuramoyl-L-alanyl-gamma-D-glutamyl-meso-2,6-diaminopimelate (R02788, EC 6.3.2.13). Catalysed by UDP-N-acetylmuramoyl-L-alanyl-D-glutamate--2,6-diaminopimelate ligase: EP13_14480.
UDP-N-acetylmuramoyl-L-alanyl-gamma-D-glutamyl-meso-2,6-diaminopimelate + D-Alanyl-D-alanine => UDP-N-acetylmuramoyl-L-alanyl-D-glutamyl-6-carboxy-L-lysyl-D-alanyl-D-alanine. ATP + UDP-N-acetylmuramoyl-L-alanyl-gamma-D-glutamyl-meso-2,6-diaminopimelate + D-Alanyl-D-alanine <=> ADP + Orthophosphate + UDP-N-acetylmuramoyl-L-alanyl-D-glutamyl-6-carboxy-L-lysyl-D-alanyl-D-alanine (R04617, EC 6.3.2.10). Catalysed by UDP-N-acetylmuramoyl-tripeptide--D-alanyl-D-alanine ligase: murF.
UDP-N-acetylmuramoyl-L-alanyl-D-glutamyl-6-carboxy-L-lysyl-D-alanyl-D-alanine + di-trans,poly-cis-Undecaprenyl phosphate => Undecaprenyl-diphospho-N-acetylmuramoyl-L-alanyl-D-glutamyl-meso-2,6-diaminopimeloyl-D-alanyl-D-alanine. UDP-N-acetylmuramoyl-L-alanyl-D-glutamyl-6-carboxy-L-lysyl-D-alanyl-D-alanine + di-trans,poly-cis-Undecaprenyl phosphate <=> UMP + Undecaprenyl-diphospho-N-acetylmuramoyl-L-alanyl-D-glutamyl-meso-2,6-diaminopimeloyl-D-alanyl-D-alanine (R05630, EC 2.7.8.13). Catalysed by phospho-N-acetylmuramoyl-pentapeptide-transferase: EP13_14470.
Undecaprenyl-diphospho-N-acetylmuramoyl-L-alanyl-D-glutamyl-meso-2,6-diaminopimeloyl-D-alanyl-D-alanine => Undecaprenyl-diphospho-N-acetylmuramoyl-(N-acetylglucosamine)-L-alanyl-D-glutamyl-meso-2,6-diaminopimeloyl-D-alanyl-D-alanine. Undecaprenyl-diphospho-N-acetylmuramoyl-L-alanyl-D-glutamyl-meso-2,6-diaminopimeloyl-D-alanyl-D-alanine + UDP-N-acetyl-alpha-D-glucosamine <=> Undecaprenyl-diphospho-N-acetylmuramoyl-(N-acetylglucosamine)-L-alanyl-D-glutamyl-meso-2,6-diaminopimeloyl-D-alanyl-D-alanine + UDP (R05032, EC 2.4.1.227). Catalysed by UDP-N-acetylglucosamine--N-acetylmuramyl-(pentapeptide) pyrophosphoryl-undecaprenol N-acetylglucosamine transferase: murG.
UDP-N-acetyl-3-(1-carboxyvinyl)-D-glucosamine => UDP-N-acetylmuramate. UDP-N-acetylmuramate + NADP+ <=> UDP-N-acetyl-3-(1-carboxyvinyl)-D-glucosamine + NADPH + H+ (R03192, EC 1.3.1.98). Catalysed by UDP-N-acetylmuramate dehydrogenase: EP13_08155.
D-Alanine <=> D-Alanyl-D-alanine. ATP + 2 D-Alanine <=> ADP + Orthophosphate + D-Alanyl-D-alanine (R01150, EC 6.3.2.4). Catalysed by D-alanine-D-alanine ligase: EP13_14445.
trans,trans-Farnesyl diphosphate => di-trans,poly-cis-Undecaprenyl diphosphate. trans,trans-Farnesyl diphosphate + 8 Isopentenyl diphosphate <=> di-trans,poly-cis-Undecaprenyl diphosphate + 8 Diphosphate (R06447, EC 2.5.1.31). Catalysed by undecaprenyl diphosphate synthase: EP13_04795.
di-trans,poly-cis-Undecaprenyl diphosphate => di-trans,poly-cis-Undecaprenyl phosphate. di-trans,poly-cis-Undecaprenyl diphosphate + H2O <=> di-trans,poly-cis-Undecaprenyl phosphate + Orthophosphate (R05627, EC 3.6.1.27). Catalysed by undecaprenyl-diphosphatase: EP13_03460; undecaprenyl-diphosphatase: EP13_01035.

## Other genes on the map
EP13_02270: penicillin-sensitive transpeptidase [K05366; EC 2.4.99.28, 3.4.16.4]
EP13_02060: penicillin-binding protein [K05365; EC 2.4.99.28, 3.4.16.4]
EP13_14460: cell division protein FtsW [K03588; EC 2.4.99.28]
EP13_09135: rod shape-determining protein RodA [K05837; EC 2.4.99.28]
EP13_09140: penicillin-binding protein 2 [K05515; EC 3.4.16.4]
EP13_14485: cell division protein FtsI [K03587; EC 3.4.16.4]
EP13_09125: D-alanyl-D-alanine carboxypeptidase [K07258; EC 3.4.16.4]

This pathway is Peptidoglycan biosynthesis - Alteromonas australica H 17.
KEGG pathway aal00550
Class: Metabolism > Glycan biosynthesis and metabolism

Peptidoglycan is a macromolecule made of long aminosugar strands cross-linked by short peptides. It forms the cell wall in bacteria surrounding the cytoplasmic membrane. The glycan strands are typically comprised of repeating N-acetylglucosamine (GlcNAc) and N-acetylmuramic acid (MurNAc) disaccharides. Each MurNAc is linked to a peptide of three to five amino acid residues. Disaccharide subunits are first assembled on the cytoplasmic side of the bacterial membrane on a polyisoprenoid anchor (lipid I and II). Polymerization of disaccharide subunits by transglycosylases and cross-linking of glycan strands by transpeptidases occur on the other side of the membrane. Bacterial cell wall biosynthesis inhibitors form a major class of antibiotics.
